Organism: Bos taurus

Ligands in cell-cell communication lists:
1. NRXN1 (Neurexin-1): listed by ConnectomeDB2025; inferred from the human pair; PMID 9325340

Receptor: NLGN1